Pathway: Flavone and flavonol biosynthesis - Corylus avellana (European hazelnut)
KEGG pathway cave00944
Organism: Corylus avellana (European hazelnut) (Eukaryotes > Plants > Eudicots > Birch family)
Projected from a reference pathway through KEGG orthologs, so not all of it need apply to this organism.
Class: Metabolism > Biosynthesis of other secondary metabolites

## Reactions
- Apigenin => Luteolin. Apigenin + [Reduced NADPH---hemoprotein reductase] + Oxygen <=> Luteolin + [Oxidized NADPH---hemoprotein reductase] + H2O (R06537, EC 1.14.14.81, 1.14.14.82). Catalysed by flavonoid 3'-monooxygenase: 132176604, 132174935; flavonoid 3',5'-hydroxylase: 132164054.
- Kaempferol => Quercetin. Kaempferol + [Reduced NADPH---hemoprotein reductase] + Oxygen <=> Quercetin + [Oxidized NADPH---hemoprotein reductase] + H2O (R06538, EC 1.14.14.81, 1.14.14.82). Catalysed by flavonoid 3'-monooxygenase: 132176604, 132174935; flavonoid 3',5'-hydroxylase: 132164054.
- Isoquercitrin => Quercetin 3-O-beta-D-glucosyl-(1->2)-beta-D-glucoside. Isoquercitrin + UDP-glucose <=> Quercetin 3-O-beta-D-glucosyl-(1->2)-beta-D-glucoside + UDP (R06812, EC 2.4.1.239). Catalysed by flavonol-3-O-glucoside/galactoside glucosyltransferase: 132180484, 132180554, 132169792, 132181553, 132182468, 132182792, 132182931, 132183156, 132183392, 132172292.
- Quercetin => Myricetin. Quercetin + [Reduced NADPH---hemoprotein reductase] + Oxygen <=> Myricetin + [Oxidized NADPH---hemoprotein reductase] + H2O (R10258, EC 1.14.14.81). Catalysed by flavonoid 3',5'-hydroxylase: 132164054.
- Myricetin => Laricitrin. Myricetin + S-Adenosyl-L-methionine <=> Laricitrin + S-Adenosyl-L-homocysteine (R06815, EC 2.1.1.267). Catalysed by flavonoid O-methyltransferase: 132192083.
- Laricitrin => Syringetin. Laricitrin + S-Adenosyl-L-methionine <=> Syringetin + S-Adenosyl-L-homocysteine (R06816, EC 2.1.1.267). Catalysed by flavonoid O-methyltransferase: 132192083.
- Kaempferol 3-O-glucoside => Kaempferol 3-O-beta-D-glucosyl-(1->2)-beta-D-glucoside. Kaempferol 3-O-glucoside + UDP-glucose <=> Kaempferol 3-O-beta-D-glucosyl-(1->2)-beta-D-glucoside + UDP (R06804, EC 2.4.1.239). Catalysed by flavonol-3-O-glucoside/galactoside glucosyltransferase: 132180484, 132180554, 132169792, 132181553, 132182468, 132182792, 132182931, 132183156, 132183392, 132172292.
- Kaempferol-3-O-galactoside => Kaempferol 3-O-beta-D-glucosylgalactoside. Kaempferol-3-O-galactoside + UDP-glucose <=> Kaempferol 3-O-beta-D-glucosylgalactoside + UDP (R08128, EC 2.4.1.-). Catalysed by flavonol-3-O-glucoside/galactoside glucosyltransferase: 132180484, 132180554, 132169792, 132181553, 132182468, 132182792, 132182931, 132183156, 132183392, 132172292.
